A KEGG organism pathway
Organism: Hungatella hathewayi (Prokaryotes > Bacteria > Clostridia > Hungatella)
The steps and any description are KEGG's general ones. This genome's genes are matched to them by orthology.

Reactions:
Propanoyl-CoA <=> Propenoyl-CoA. Electron-transferring flavoprotein + Propanoyl-CoA <=> Reduced electron-transferring flavoprotein + Propenoyl-CoA (R04432, EC 1.3.8.1). Catalysed by butyryl-CoA dehydrogenase: NQ487_04550.
5,6-Dihydrouracil <=> 3-Ureidopropionate. 5,6-Dihydrouracil + H2O <=> 3-Ureidopropionate (R02269, EC 3.5.2.2). Catalysed by dihydropyrimidinase: hydA (NQ487_02405), hydA (NQ487_08135).

Name of this pathway: beta-Alanine metabolism - Hungatella hathewayi
KEGG pathway hhj00410
Class: Metabolism > Metabolism of other amino acids
